Isoprenoid biosynthesis in Pseudoxanthomonas spadix BD-a59

Genome GCF_000233915.3 (Gammaproteobacteria); 8 of 18 orthologous groups present.

- GpsA, Glycerol-3-phosphate dehydrogenase (COG0240; EC 1.1.1.94): DSC_RS01075 (WP_043290284.1, 343 aa)
- LldD, Isopentenyl-diphosphate delta-isomerase (COG1304; EC 5.3.3.2): DSC_RS00605 (WP_014159154.1, 381 aa)
- Dxr, 1-deoxy-D-xylulose 5-phosphate reductoisomerase (COG0743; EC 1.1.1.267): DSC_RS09575 (WP_014160966.1, 402 aa)
- IspA, Geranylgeranyl pyrophosphate synthase (COG0142; EC 2.5.1.10): DSC_RS05330 (WP_014160114.1, 333 aa), DSC_RS10040 (WP_014161057.1, 292 aa)
- IspE, 4-diphosphocytidyl-2-C-methyl-D-erythritol 2-phosphate synthase (COG1947; EC 2.7.1.148): DSC_RS11840 (WP_043290602.1, 294 aa)
- IspF, 2-C-methyl-D-erythritol 2,4-cyclodiphosphate synthase (COG0245; EC 4.6.1.12): DSC_RS17250 (WP_274377831.1, 156 aa)
- IspG, 4-hydroxy-3-methylbut-2-enyl diphosphate synthase IspG/GcpE (COG0821; EC 1.17.7.1;EC 1.17.7.3): DSC_RS09350 (WP_043290512.1, 425 aa)
- IspH, 4-Hydroxy-3-methylbut-2-enyl diphosphate reductase IspH (COG0761; EC 1.17.7.4): DSC_RS09675 (WP_014160985.1, 316 aa)
Not found in this genome: GlpA (COG0578), DAK1 (COG2376), GldA (COG0371), PksG (COG3425), HMG1 (COG1257), ERG12 (COG1577), ERG8 (COG3890), MVD1 (COG3407), Idi (COG1443), IspD (COG1211)
